Organism: Thermoanaerobacter wiegelii Rt8.B1. Proteins placed by automatic annotation (unreviewed entries).

Sub-pathway: dimethylallyl diphosphate from (2E)-4-hydroxy-3-methylbutenyl diphosphate
Step 1 of 1: 4-hydroxy-3-methylbut-2-enyl diphosphate reductase (EC 1.17.7.4). Genes: ispH (Thewi_1307, G2MWI2)
  isopentenyl diphosphate + 2 oxidized [2Fe-2S]-[ferredoxin] + H2O = (2E)-4-hydroxy-3-methylbut-2-enyl diphosphate + 2 reduced [2Fe-2S]-[ferredoxin] + 2 H(+) [RHEA:24488]
  dimethylallyl diphosphate + 2 oxidized [2Fe-2S]-[ferredoxin] + H2O = (2E)-4-hydroxy-3-methylbut-2-enyl diphosphate + 2 reduced [2Fe-2S]-[ferredoxin] + 2 H(+) [RHEA:24825]

Pathway: dimethylallyl diphosphate biosynthesis (isoprenoid biosynthesis) in Thermoanaerobacter wiegelii Rt8.B1.
